Pathway: Phosphotransferase system (PTS) - Mycolicibacterium fluoranthenivorans
KEGG pathway mflu02060
Organism: Mycolicibacterium fluoranthenivorans (Prokaryotes > Bacteria > Actinomycetota > Mycolicibacterium)
The steps and any description are KEGG's general ones. This genome's genes are matched to them by orthology.
Only part of this genome's gene assignments is listed here.
Class: Environmental Information Processing > Membrane transport

The phosphoenolpyruvate (PEP)-dependent phosphotransferase system (PTS) is a major mechanism used by bacteria for uptake of carbohydrates, particularly hexoses, hexitols, and disaccharides, where the source of energy is from PEP. The PTS consists of two general components, enzyme I (EI) and histidine phosphocarrier protein (HPr), and of membrane-bound sugar specific permeases (enzymes II). Each enzyme II (EII) complex consists of one or two hydrophobic integral membrane domains (domains C and D) and two hydrophilic domains (domains A and B). EII complexes may exist as distinct proteins or as a single multidomain protein. The PTS catalyzes the uptake of carbohydrates and their conversion into their respective phosphoesters during transport. There are four successive phosphoryl transfers in the PTS. Initial autophosphorylation of EI, using PEP as a substrate, is followed by transfer of the phosphoryl group from EI to HPr. EIIA catalyzes the self-phosphoryl transfer from HPr after which the phosphoryl group is transferred to histidine or cysteine residues of EIIB. The sugar is transported through the membrane-bound EIIC and is phosphorylated by the appropriate sugar-specific EIIB.

Interactions and regulation (reference wiring, genes placed by orthology):
* pfkB is linked to beta-D-Fructose 1,6-bisphosphate (relation type not given).

Genes:
* pfkB (HZU40_04695): 1-phosphofructokinase [K00882; EC 2.7.1.56]
